Organism: Selaginella moellendorffii
Source: MapMan bin assignment (PLAZA 5.0)

C1-class protease (11):
SMO352G0054, SMO351G0160, SMO353G0314, SMO361G0286, SMO353G0358, SMO353G0340, SMO367G0704, SMO203G0069, SMO115G0297, SMO111G0189, SMO351G0395

C2-class calcium-activated protease (2):
SMO334G0130, SMO332G0020

C13-class asparaginyl endopeptidase (2):
SMO334G0013, SMO367G1233

C15-class pyrrolidone-carboxylate (1):
SMO340G0069

C26-class gamma-glutamyl (1):
SMO203G0124

C50-class protease separase (1):
SMO356G0583

C97-class (6):
SMO173G0033, SMO331G0067, SMO115G0248, SMO337G0050, SMO119G0290, SMO146G0295

MapMan bin: Protein homeostasis > proteolysis > cysteine-type peptidase activities
Identifier: 19.4.1
Parent bin: Protein homeostasis > proteolysis
Child terms with annotated genes: Protein homeostasis > proteolysis > cysteine-type peptidase activities > C1-class protease (Papain) (11); Protein homeostasis > proteolysis > cysteine-type peptidase activities > C2-class calcium-activated protease (Phytocalpain) (2); Protein homeostasis > proteolysis > cysteine-type peptidase activities > C13-class asparaginyl endopeptidase (Legumain) (2); Protein homeostasis > proteolysis > cysteine-type peptidase activities > C15-class pyrrolidone-carboxylate peptidase (1); Protein homeostasis > proteolysis > cysteine-type peptidase activities > C26-class gamma-glutamyl peptidase (1); Protein homeostasis > proteolysis > cysteine-type peptidase activities > C50-class protease separase (AESP) (1); Protein homeostasis > proteolysis > cysteine-type peptidase activities > C97-class peptidase (PPPDE) (6)
